5-aminoimidazole ribonucleotide biosynthesis I

Organism: Quercus suber
Source: CorkoakCyc enzyme list, placed on PMN pathways by enzyme name (computationally predicted pathway/genome database)

Identifier: PWY-6121
Pathway class: 5-Aminoimidazole Ribonucleotide Biosynthesis
Part of: superpathway of purine nucleotides de novo biosynthesis I
Linked pathways: glycine -> glycine biosynthesis I; 5-amino-1-(5-phospho-β-D-ribosyl)imidazole -> inosine-5'-phosphate biosynthesis I
Evidence in the reference record: experimental

Summary (from the reference record of this pathway):
5-amino-1-(5-phospho-β-D-ribosyl)imidazole (AIR) is a key intermediate in the biosynthesis of purine nocleotides and thiamine. It is synthesized from 5-phospho-α-D-ribose 1-diphosphate (PRPP) in 5 steps, catalyzed by the enzymes amidophosphoribosyl transferase, phosphoribosylamine-glycine ligase, phosphoribosylglycinamide formyltransferase, phosphoribosylformylglycinamide synthetase and phosphoribosylformylglycinamide cyclo-ligase. The pathway is highly conserved among organisms, but its regulation and the organization of the genes encoding the enzymes vary. Regulation of the pathway has been well studied in microbes such as Escherichia coli, Bacillus subtilis and Saccharomyces cerevisiae, but little is known about its regulation in higher eukaryotes [PMID 8938402]. Some organisms, such as the mycoplasmas, do not biosynthesize purine and pyrimidine bases de novo and must rely on salvage pathways [PMID 11737647].

Reactions in order:
1. 5-phospho-α-D-ribose 1-diphosphate + L-glutamine + H2O => 5-phospho-β-D-ribosylamine + diphosphate + L-glutamate (EC 2.4.2.14; PRPPAMIDOTRANS-RXN)
   enzyme: amidophosphoribosyltransferase, encoded by LOC112005859, LOC112027695, LOC111995724
2. 5-phospho-β-D-ribosylamine + ATP + glycine => H+ + ADP + phosphate + N1-(5-phospho-β-D-ribosyl)glycinamide (EC 6.3.4.13; GLYRIBONUCSYN-RXN)
   no enzyme is linked to this step in the database
3. an N10-formyltetrahydrofolate + N1-(5-phospho-β-D-ribosyl)glycinamide => a tetrahydrofolate + N2-formyl-N1-(5-phospho-β-D-ribosyl)glycinamide + H+ (EC 2.1.2.2; GART-RXN)
   enzyme: phosphoribosylglycinamide formyltransferase, encoded by LOC112002590, LOC112018359, LOC112007424, LOC112032468
4. ATP + N2-formyl-N1-(5-phospho-β-D-ribosyl)glycinamide + L-glutamine + H2O => H+ + L-glutamate + ADP + phosphate + 2-(formamido)-N1-(5-phospho-β-D-ribosyl)acetamidine (EC 6.3.5.3; FGAMSYN-RXN)
   enzyme: phosphoribosylformylglycinamide synthetase, encoded by LOC111983896, LOC112039776
5. ATP + 2-(formamido)-N1-(5-phospho-β-D-ribosyl)acetamidine => H+ + ADP + phosphate + 5-amino-1-(5-phospho-β-D-ribosyl)imidazole (EC 6.3.3.1; AIRS-RXN)
   enzyme: phosphoribosylformylglycinamide cyclo-ligase, encoded by LOC111997412

Genes (10): LOC112005859, LOC112027695, LOC111995724, LOC112002590, LOC112018359, LOC112007424, LOC112032468, LOC111983896, LOC112039776, LOC111997412
